# Protein homeostasis > protein quality control > plastidial Hsp70 chaperone system > co-chaperone (Hsp40)

Organism: Marchantia polymorpha
Source: MapMan bin assignment (PLAZA 5.0)

Genes assigned to this bin (2):
- Mapoly0030s0106
- Mapoly0020s0120

Identifier: 19.1.4.2
Parent bin: Protein homeostasis > protein quality control > plastidial Hsp70 chaperone system
